One subsystem of AGORA2 Porphyromonas somerae DSM 23386, a genome-scale metabolic model of Porphyromonas somerae DSM 23386, version 2.01: 12 reactions and 6 genes.
Reactions are grouped by the subsystem they have in other AGORA2 strains.

reaction | equation | compartment | EC | gene rule | PMID
acyl-CoA dehydrogenase (Isobutiryl-CoA) | 2 isobutyryl-CoA(4-) + O2 => 2 2-Methylprop-2-enoyl-CoA + 2 H2O | cytoplasm | 1.3.8.1 | g.29662.CDS.772 | -
Isoleucine Transaminase | 2-Oxoglutarate + L-isoleucine <=> 3-methyl-2-oxopentanoate + L-glutamate | cytoplasm | 2.6.1.42 | 1122975.3.681_18.peg | -
2-oxoisovalerate dehydrogenase (acylating; 3-methyl-2-oxopentanoate) | 3-methyl-2-oxopentanoate + CoA + NAD+ => 2-methylbutanoyl-CoA(4-) + CO2 + NADH | cytoplasm | 1.2.1.25 | - | -
(S)-2-methylbutanoyl-CoA:oxygen 2,3-oxidoreductase | 2 2-methylbutanoyl-CoA(4-) + O2 => 2 2-methylcrotonoyl-CoA(4-) + 2 H2O | cytoplasm | 1.3.8.1 | g.29662.CDS.772 | -
Leucine Transaminase | 2-Oxoglutarate + L-leucine <=> 4-methyl-2-oxopentanoate + L-glutamate | cytoplasm | 2.6.1.42, 2.6.1.6, 2.6.1.67 | 1122975.3.681_18.peg | -
2-oxoisovalerate dehydrogenase (acylating; 4-methyl-2-oxopentaoate) | 4-methyl-2-oxopentanoate + CoA + NAD+ <=> CO2 + Isovaleryl-CoA + NADH | cytoplasm | 1.2.1.25 | - | -
Valine Transaminase | 2-Oxoglutarate + L-valine <=> 3-methyl-2-oxobutanoate + L-glutamate | cytoplasm | 2.6.1.42, 2.6.1.6 | 1122975.3.681_18.peg | -
Leucine oxidation by gut bacteria | 2 H2O + 3 L-leucine => CO2 + 2 Isocaproate + Isovalerate, 3-Methylbutanoate + 3 Ammonium | cytoplasm | - | - | -
Methylcrotonyl-CoA carboxylase | 3-methylbut-2-enoyl-CoA(4-) + ATP + Bicarbonate <=> trans-3-methylglutaconyl-CoA(5-) + ADP + H+ + phosphate | cytoplasm | 6.4.1.4 | g.29662.CDS.1288 | -
Methylmalonyl Coenzyme A Decarboxylase | H+ + (S)-methylmalonyl-CoA(5-) => CO2 + Propanoyl-CoA | cytoplasm | 4.1.1.9 | g.29662.CDS.1324 | -
3-oxoacid CoA-transferase (Succinyl-CoA: acetoacetate) | Acetoacetate + Succinyl-CoA => Acetoacetyl-CoA + Succinate | cytoplasm | 2.8.3.5 | g.29662.CDS.540 and g.29662.CDS.649 | -
Valine oxidation by gut bacteria | 4 H2O + 5 L-valine => CO2 + H+ + 6 Isobutyrate, 2-Methylpropanoate + 5 Ammonium | cytoplasm | - | - | -

Genes: g.29662.CDS.772, 1122975.3.681_18.peg, g.29662.CDS.1288, g.29662.CDS.1324, g.29662.CDS.540, g.29662.CDS.649

Subsystem: Valine, leucine, and isoleucine metabolism